Organism: Helianthus annuus
Source: MapMan bin assignment (PLAZA 5.0)

Genes assigned to this bin (1):
- HanXRQChr15g0490761

MapMan bin: Cell cycle organisation > cell cycle control > cyclin-dependent regulation > cyclin activities > cyclin (CYL1)
Identifier: 13.1.1.1.10
Parent bin: Cell cycle organisation > cell cycle control > cyclin-dependent regulation > cyclin activities
